Organism: Methanomicrobium antiquum DSM 21220, genome GCF_029633915.1 (Euryarchaeota); 10 of 16 orthologous groups of one pathway present.

- RpoA, DNA-directed RNA polymerase, alpha subunit/40 kD subunit (COG0202): L1994_RS07720 (WP_278098872.1, 273 aa)
- RpoB, DNA-directed RNA polymerase, beta subunit/140 kD subunit (COG0085): L1994_RS05000 (WP_278100583.1, 519 aa), L1994_RS05005 (WP_278100584.1, 608 aa)
- RpoC, DNA-directed RNA polymerase, beta' subunit/160 kD subunit (COG0086): L1994_RS05010 (WP_278100585.1, 883 aa), L1994_RS05015 (WP_278100586.1, 388 aa)
- RpoF, DNA-directed RNA polymerase, subunit F (COG1460): L1994_RS03990 (WP_278100395.1, 116 aa)
- RpoZ, DNA-directed RNA polymerase, subunit K/omega (COG1758): L1994_RS07750 (WP_278100828.1, 55 aa)
- RPB5, DNA-directed RNA polymerase, subunit H, RpoH/RPB5 (COG2012): L1994_RS04995 (WP_278100582.1, 83 aa)
- RPB7, DNA-directed RNA polymerase, subunit E'/Rpb7 (COG1095): L1994_RS10550 (WP_278099397.1, 190 aa)
- RPB9, DNA-directed RNA polymerase, subunit M/Transcription elongation factor TFIIS (COG1594): L1994_RS07825 (WP_278098890.1, 104 aa)
- RPB11, DNA-directed RNA polymerase, subunit L/RPAC2 (COG1761): L1994_RS08540 (WP_278099027.1, 100 aa)
- RPC10, DNA-directed RNA polymerase, subunit RPC12/RpoP, contains C4-type Zn-finger (COG1996): L1994_RS03650 (WP_084172996.1, 43 aa)
Not found in this genome: RpoD (COG0568), RpoE (COG1595), RpoE (COG3343), RpoEps (COG5503), RpoN (COG1508), FliA (COG1191)

Pathway or system: RNA polymerase.
